Organism: Brenneria goodwinii. Proteins placed by automatic annotation (unreviewed entries).

Sub-pathway: malonyl-CoA from acetyl-CoA
Step 1 of 1: biotin carboxylase (EC 6.3.4.14). Genes: BN1221_00778c (A0A0G4JRJ7), BN1221_01202 (A0A0G4JSX2)
  N(6)-biotinyl-L-lysyl-[protein] + hydrogencarbonate + ATP = N(6)-carboxybiotinyl-L-lysyl-[protein] + ADP + phosphate + H(+) [RHEA:13501]
Step 1 of 1: acetyl-CoA carboxytransferase (EC 2.1.3.15). Genes: accA (BN1221_00402c, A0A0G4JQ29), accD (BN1221_03157, A0A0G4JXT4)
  N(6)-carboxybiotinyl-L-lysyl-[protein] + acetyl-CoA = N(6)-biotinyl-L-lysyl-[protein] + malonyl-CoA [RHEA:54728]

Pathway: malonyl-CoA biosynthesis (lipid metabolism) in Brenneria goodwinii.
